Pathway: Alanine, aspartate and glutamate metabolism - Candidatus Nitrosotenuis sp. DW1
KEGG pathway niu00250
Organism: Candidatus Nitrosotenuis sp. DW1 (Prokaryotes > Archaea > Nitrososphaerota > Nitrosotenuis)
Projected from a reference pathway through KEGG orthologs, so not all of it need apply to this organism.
Class: Metabolism > Amino acid metabolism

[GABA (gamma-Aminobutyrate) shunt (module M00027, partly present)]
1. L-Glutamate => 4-Aminobutanoate. Reaction R00261. No gene is listed for this step.
2. 4-Aminobutanoate <=> Succinate semialdehyde. 4-Aminobutanoate + 2-Oxoglutarate <=> Succinate semialdehyde + L-Glutamate (R01648, EC 2.6.1.19). Catalysed by 4-aminobutyrate aminotransferase: DSQ19_00385.
3. Succinate semialdehyde => Succinate. Succinate semialdehyde + NAD+ + H2O <=> Succinate + NADH + H+ (R00713, EC 1.2.1.16). Catalysed by succinate-semialdehyde dehydrogenase / glutarate-semialdehyde dehydrogenase: DSQ19_04060. Alternatively: Succinate semialdehyde + NADP+ + H2O <=> Succinate + NADPH + H+ (R00714, EC 1.2.1.16, 1.2.1.79). Catalysed by succinate-semialdehyde dehydrogenase / glutarate-semialdehyde dehydrogenase: DSQ19_04060.

[Further reactions]
* L-Glutamate <=> Ammonia + 2-Oxoglutarate. L-Glutamate + NAD+ + H2O <=> 2-Oxoglutarate + Ammonia + NADH + H+ (R00243, EC 1.4.1.2). Catalysed by glutamate dehydrogenase: DSQ19_07355.
* L-Glutamate => L-Glutamine. ATP + L-Glutamate + Ammonia <=> ADP + Orthophosphate + L-Glutamine (R00253, EC 6.3.1.2). Catalysed by glutamine synthetase: glnA (DSQ19_10480).
* L-Glutamine => Ammonia + L-Glutamate. L-Glutamine + H2O <=> L-Glutamate + Ammonia (R00256, EC 3.5.1.2, 6.3.5.5). Catalysed by carbamoyl-phosphate synthase small subunit: DSQ19_06295; phosphoribosylformylglycinamidine synthase subunit PurQ / glutaminase: DSQ19_04560.
* L-Glutamine => Carbamoyl phosphate. 2 ATP + L-Glutamine + HCO3- + H2O <=> 2 ADP + Orthophosphate + L-Glutamate + Carbamoyl phosphate (R00575, EC 6.3.5.5). Catalysed by carbamoyl-phosphate synthase small subunit: DSQ19_06295.
* L-Glutamine => D-Glucosamine 6-phosphate. L-Glutamine + D-Fructose 6-phosphate <=> L-Glutamate + D-Glucosamine 6-phosphate (R00768, EC 2.6.1.16). Catalysed by glutamine---fructose-6-phosphate transaminase (isomerizing): glmS (DSQ19_01780).
* L-Glutamine => 5-Phosphoribosylamine. 5-Phosphoribosylamine + Diphosphate + L-Glutamate <=> L-Glutamine + 5-Phospho-alpha-D-ribose 1-diphosphate + H2O (R01072, EC 2.4.2.14). Catalysed by amidophosphoribosyltransferase: DSQ19_04570.
* (S)-1-Pyrroline-5-carboxylate <=> L-Glutamate. (S)-1-Pyrroline-5-carboxylate + NAD+ + 2 H2O <=> L-Glutamate + NADH + H+ (R00707, EC 1.2.1.88). Catalysed by 1-pyrroline-5-carboxylate dehydrogenase: DSQ19_00375.
* (S)-1-Pyrroline-5-carboxylate <=> L-Glutamate. (S)-1-Pyrroline-5-carboxylate + NADP+ + 2 H2O <=> L-Glutamate + NADPH + H+ (R00708, EC 1.2.1.88). Catalysed by 1-pyrroline-5-carboxylate dehydrogenase: DSQ19_00375.
* L-Aspartate <=> Oxaloacetate. L-Aspartate + 2-Oxoglutarate <=> Oxaloacetate + L-Glutamate (R00355, EC 2.6.1.1). Catalysed by aspartate aminotransferase: DSQ19_02795.
* L-Aspartate => Fumarate. L-Aspartate <=> Fumarate + Ammonia (R00490, EC 4.3.1.1). Catalysed by aspartate ammonia-lyase: aspA (DSQ19_07155).
* L-Aspartate <=> L-Asparagine. ATP + L-Aspartate + L-Glutamine + H2O <=> AMP + Diphosphate + L-Asparagine + L-Glutamate (R00578, EC 6.3.5.4). Catalysed by asparagine synthase (glutamine-hydrolysing): DSQ19_05510, DSQ19_08180, DSQ19_09795.
* L-Aspartate => N6-(1,2-Dicarboxyethyl)-AMP. GTP + IMP + L-Aspartate <=> GDP + Orthophosphate + N6-(1,2-Dicarboxyethyl)-AMP (R01135, EC 6.3.4.4). Catalysed by adenylosuccinate synthase: DSQ19_08000.
* N6-(1,2-Dicarboxyethyl)-AMP => Fumarate. N6-(1,2-Dicarboxyethyl)-AMP <=> Fumarate + AMP (R01083, EC 4.3.2.2). Catalysed by adenylosuccinate lyase: purB (DSQ19_08175).
* L-Aspartate => N-Carbamoyl-L-aspartate. Carbamoyl phosphate + L-Aspartate <=> Orthophosphate + N-Carbamoyl-L-aspartate (R01397, EC 2.1.3.2). Catalysed by aspartate carbamoyltransferase catalytic subunit: DSQ19_00560; aspartate carbamoyltransferase regulatory subunit: DSQ19_00555.
* L-Aspartate => N-(L-Arginino)succinate. ATP + L-Citrulline + L-Aspartate <=> AMP + Diphosphate + N-(L-Arginino)succinate (R01954, EC 6.3.4.5). Catalysed by argininosuccinate synthase: DSQ19_03235.
* N-(L-Arginino)succinate => Fumarate. N-(L-Arginino)succinate <=> Fumarate + L-Arginine (R01086, EC 4.3.2.1). Catalysed by argininosuccinate lyase: argH (DSQ19_08840).
